A KEGG organism pathway
Organism: Micropterus salmoides (largemouth bass) (Eukaryotes > Animals > Fishes > other Teleostei)
Derived from the reference map by orthology, which does not show that the pathway is active here.

[Reaction sequence 1]
1. UDP-N-acetyl-alpha-D-glucosamine => N-Acetyl-D-mannosamine. UDP-N-acetyl-alpha-D-glucosamine + H2O <=> N-Acetyl-D-mannosamine + UDP (R00414, EC 3.2.1.183). Catalysed by bifunctional UDP-N-acetylglucosamine 2-epimerase / N-acetylmannosamine kinase: gne (119899371).
2. N-Acetyl-D-mannosamine => N-Acetyl-D-mannosamine 6-phosphate. ATP + N-Acetyl-D-mannosamine <=> ADP + N-Acetyl-D-mannosamine 6-phosphate (R02705, EC 2.7.1.60). Catalysed by bifunctional UDP-N-acetylglucosamine 2-epimerase / N-acetylmannosamine kinase: gne.
3. N-Acetyl-D-mannosamine 6-phosphate <=> N-Acetylneuraminate 9-phosphate. N-Acetylneuraminate 9-phosphate + Orthophosphate <=> N-Acetyl-D-mannosamine 6-phosphate + Phosphoenolpyruvate + H2O (R04435, EC 2.5.1.56, 2.5.1.57). Catalysed by sialic acid synthase: 119884880, 119899378, 119899379.
4. N-Acetylneuraminate 9-phosphate => N-Acetylneuraminate. N-Acetylneuraminate 9-phosphate + H2O <=> N-Acetylneuraminate + Orthophosphate (R01805, EC 3.1.3.29). Catalysed by N-acylneuraminate-9-phosphatase: 119917265.
5. N-Acetylneuraminate <=> CMP-N-acetylneuraminate. CTP + N-Acetylneuraminate <=> Diphosphate + CMP-N-acetylneuraminate (R01117, EC 2.7.7.43). Catalysed by N-acylneuraminate/3-deoxy-D-glycero-D-galacto-nononate cytidylyltransferase: 119912402.
6. CMP-N-acetylneuraminate => CMP-N-glycoloylneuraminate. CMP-N-acetylneuraminate + 2 Ferrocytochrome b5 + Oxygen + 2 H+ <=> CMP-N-glycoloylneuraminate + 2 Ferricytochrome b5 + H2O (R01115, EC 1.14.18.2). Catalysed by CMP-N-acetylneuraminate monooxygenase: 119918133, 119918134, 119918437.

[Reaction sequence 2]
1. GDP-mannose => GDP-4-dehydro-6-deoxy-D-mannose. GDP-mannose <=> GDP-4-dehydro-6-deoxy-D-mannose + H2O (R00888, EC 4.2.1.47). Catalysed by GDPmannose 4,6-dehydratase: gmds (119900282).
2. GDP-4-dehydro-6-deoxy-D-mannose => GDP-L-fucose. GDP-L-fucose + NADP+ <=> GDP-4-dehydro-6-deoxy-D-mannose + NADPH + H+ (R05692, EC 1.1.1.271). Catalysed by GDP-L-fucose synthase: 119887949, 119900290.

[Further reactions]
- UDP-glucose => UDP-glucuronate. UDP-glucose + H2O + 2 NAD+ <=> UDP-glucuronate + 2 NADH + 2 H+ (R00286, EC 1.1.1.22). Catalysed by UDPglucose 6-dehydrogenase: ugdh (119899074).
- dTDP-glucose => dTDP-4-oxo-6-deoxy-D-glucose. dTDP-glucose <=> dTDP-4-oxo-6-deoxy-D-glucose + H2O (R06513, EC 4.2.1.46). Catalysed by dTDP-glucose 4,6-dehydratase: 119903392.
- D-Mannose 6-phosphate => 3-Deoxy-D-glycero-D-galacto-non-2-ulopyranosonate 9-phosphate. Phosphoenolpyruvate + D-Mannose 6-phosphate + H2O <=> 3-Deoxy-D-glycero-D-galacto-non-2-ulopyranosonate 9-phosphate + Orthophosphate (R11439, EC 2.5.1.132). Catalysed by sialic acid synthase: 119884880, 119899378, 119899379.
- 3-Deoxy-D-glycero-D-galacto-non-2-ulopyranosonate => CMP-3-deoxy-D-glycero-D-galacto-non-2-ulopyranosonate. CTP + 3-Deoxy-D-glycero-D-galacto-non-2-ulopyranosonate <=> Diphosphate + CMP-3-deoxy-D-glycero-D-galacto-non-2-ulopyranosonate (R11441, EC 2.7.7.92). Catalysed by N-acylneuraminate/3-deoxy-D-glycero-D-galacto-nononate cytidylyltransferase: 119912402.
- D-Mannose 1-phosphate <=> GDP-mannose. GTP + D-Mannose 1-phosphate <=> Diphosphate + GDP-mannose (R00885, EC 2.7.7.13). Catalysed by mannose-1-phosphate guanylyltransferase: gmppb (119882026), gmppaa (119903910).
- Ferrocytochrome b5 + N-Acetylneuraminate => Ferricytochrome b5 + N-Glycoloyl-neuraminate. N-Acetylneuraminate + 2 Ferrocytochrome b5 + Oxygen + 2 H+ <=> N-Glycoloyl-neuraminate + 2 Ferricytochrome b5 + H2O (R01803, EC 1.14.18.2). Catalysed by CMP-N-acetylneuraminate monooxygenase: 119918133, 119918134, 119918437.
- N-Glycoloyl-neuraminate <=> CMP-N-glycoloylneuraminate. CTP + N-Glycoloyl-neuraminate <=> Diphosphate + CMP-N-glycoloylneuraminate (R04215, EC 2.7.7.43). Catalysed by N-acylneuraminate/3-deoxy-D-glycero-D-galacto-nononate cytidylyltransferase: 119912402.
- Ferricytochrome b5 => Ferrocytochrome b5. NADH + 2 Ferricytochrome b5 <=> NAD+ + 2 Ferrocytochrome b5 + H+ (R00100, EC 1.6.2.2). Catalysed by cytochrome-b5 reductase: 119893238, 119898144, 119918004.
- N-Acetylneuraminate => N-Acetyl-D-mannosamine. N-Acetylneuraminate <=> N-Acetyl-D-mannosamine + Pyruvate (R01811, EC 4.1.3.3). Catalysed by N-acetylneuraminate lyase: 119900855, 119916767.
- D-Glucose 1-phosphate <=> UDP-glucose. UTP + D-Glucose 1-phosphate <=> Diphosphate + UDP-glucose (R00289, EC 2.7.7.9). Catalysed by UTP--glucose-1-phosphate uridylyltransferase: 119915305, 119915335, ugp2b (119917044).
- N-Acetyl-alpha-D-glucosamine 1-phosphate => UDP-N-acetyl-alpha-D-glucosamine. UTP + N-Acetyl-alpha-D-glucosamine 1-phosphate <=> Diphosphate + UDP-N-acetyl-alpha-D-glucosamine (R00416, EC 2.7.7.23). Catalysed by UDP-N-acetylglucosamine/UDP-N-acetylgalactosamine diphosphorylase: uap1 (119900958), uap1l1 (119914552).

Name of this pathway: O-Antigen nucleotide sugar biosynthesis - Micropterus salmoides (largemouth bass)
KEGG pathway msam00541
Class: Metabolism > Glycan biosynthesis and metabolism

[Modules complete in this genome]
- CMP-Neu5Ac/Neu5Gc biosynthesis, animals, UDP-GlcNAc => CMP-Neu5Ac => CMP-Neu5Gc (M00955)
- GDP-L-Fuc biosynthesis, GDP-Man => GDP-L-Fuc (M01016)
